Glutamate metabolism in Rudaea cellulosilytica DSM 22992
Subsystem of EMBL GEMs Rudaea cellulosilytica DSM 22992, a genome-scale metabolic model of Rudaea cellulosilytica DSM 22992. It holds 6 reactions and 6 genes.
The model file names no subsystems; reactions are grouped by the subsystem or pathway that their identifiers have in BiGG, VMH, KEGG or MetaCyc, so a group may be only a fragment of its pathway.

reaction | equation | compartment | EC | gene rule | PMID
Glutaminase | L-Glutamine + H2O => L-Glutamate + Ammonium | periplasm | 6.3.5.5 | WP_018971227.1 | -
Glutamine synthetase | ATP + L-Glutamate + Ammonium => ADP + L-Glutamine + H+ + Phosphate | cytosol | 6.3.1.2 | WP_018972068.1 | -
Glutaminase | L-Glutamine + H2O => L-Glutamate + Ammonium | cytosol | 6.3.5.5 | WP_018971227.1 | -
Glutamate Decarboxylase | L-Glutamate + H+ => 4-Aminobutanoate + CO2 | cytosol | 4.1.1.15 | WP_018972049.1 | -
Glutamate dehydrogenase  NAD | L-Glutamate + H2O + NAD+ => 2-Oxoglutarate + H+ + NADH + Ammonium | cytosol | 1.4.1.4 | WP_018973439.1 | -
Glutamate synthase (NADPH) | 2-Oxoglutarate + L-Glutamine + H+ + NADPH => 2 L-Glutamate + NADP+ | cytosol | 1.4.1.13 | WP_018971887.1 and WP_018971888.1 | -

Genes: WP_018972068.1, WP_018972049.1, WP_018973439.1, WP_018971227.1, WP_018971887.1, WP_018971888.1